Organism: Sinorhizobium sojae CCBAU 05684. Proteins placed by automatic annotation (unreviewed entries).

Sub-pathway: heme A from heme O
Step 1 of 1: heme a synthase (EC 1.17.99.9). Genes: ctaA (SJ05684_c08890, A0A249P8V1)
  Fe(II)-heme o + 2 A + H2O = Fe(II)-heme a + 2 AH2 [RHEA:63388]

Pathway: heme A biosynthesis (porphyrin-containing compound metabolism) in Sinorhizobium sojae CCBAU 05684.
